Organism: Clostridium ultunense Esp, genome GCF_900120235.1 (Tissierellia); 12 of 18 orthologous groups of one pathway present.

- GpsA, Glycerol-3-phosphate dehydrogenase (COG0240; EC 1.1.1.94): CUESP1_RS00470 (WP_005583269.1, 373 aa), CUESP1_RS01365 (WP_005587495.1, 359 aa), CUESP1_RS07205 (WP_005586118.1, 340 aa)
  (1) sn-glycerol 3-phosphate + NAD(+) = dihydroxyacetone phosphate + NADH + H(+). (2) sn-glycerol 3-phosphate + NADP(+) = dihydroxyacetone phosphate + NADPH + H(+)
- DAK1, Dihydroxyacetone kinase (COG2376; EC 2.7.1.29;EC 2.7.1.121): CUESP1_RS10900 (WP_025641794.1, 210 aa), CUESP1_RS17165 (WP_269077325.1, 94 aa)
  dihydroxyacetone + ATP = dihydroxyacetone phosphate + ADP + H(+); dihydroxyacetone + phosphoenolpyruvate = dihydroxyacetone phosphate + pyruvate
- GldA, Glycerol dehydrogenase (COG0371; EC 1.1.1.6): CUESP1_RS11700 (WP_005585088.1, 363 aa)
  glycerol + NAD(+) = dihydroxyacetone + NADH + H(+)
- ERG12, Mevalonate kinase (COG1577; EC 2.7.1.36): CUESP1_RS02085 (WP_005582406.1, 314 aa), CUESP1_RS02095 (WP_005582408.1, 364 aa)
  (R)-mevalonate + ATP = (R)-5-phosphomevalonate + ADP + H(+)
- MVD1, Mevalonate pyrophosphate decarboxylase (COG3407; EC 4.1.1.33): CUESP1_RS02090 (WP_005582407.1, 323 aa)
  (R)-5-diphosphomevalonate + ATP = isopentenyl diphosphate + ADP + CO2 + phosphate
- LldD, Isopentenyl-diphosphate delta-isomerase (COG1304; EC 5.3.3.2): CUESP1_RS13845 (WP_005587315.1, 342 aa)
  isopentenyl diphosphate = dimethylallyl diphosphate
- IspA, Geranylgeranyl pyrophosphate synthase (COG0142; EC 2.5.1.10): CUESP1_RS08330 (WP_005586097.1, 289 aa)
  isopentenyl diphosphate + (2E)-geranyl diphosphate = (2E,6E)-farnesyl diphosphate + diphosphate
- IspD, 2-C-methyl-D-erythritol 4-phosphate cytidylyltransferase (COG1211; EC 2.7.7.60): CUESP1_RS15335 (WP_005584088.1, 246 aa)
  2-C-methyl-D-erythritol 4-phosphate + CTP + H(+) = 4-CDP-2-C-methyl-D-erythritol + diphosphate
- IspE, 4-diphosphocytidyl-2-C-methyl-D-erythritol 2-phosphate synthase (COG1947; EC 2.7.1.148): CUESP1_RS03665 (WP_005583669.1, 283 aa)
  4-CDP-2-C-methyl-D-erythritol + ATP = 4-CDP-2-C-methyl-D-erythritol 2-phosphate + ADP + H(+)
- IspF, 2-C-methyl-D-erythritol 2,4-cyclodiphosphate synthase (COG0245; EC 4.6.1.12): CUESP1_RS15330 (WP_005584089.1, 162 aa)
  4-CDP-2-C-methyl-D-erythritol 2-phosphate = 2-C-methyl-D-erythritol 2,4-cyclic diphosphate + CMP
- IspG, 4-hydroxy-3-methylbut-2-enyl diphosphate synthase IspG/GcpE (COG0821; EC 1.17.7.1;EC 1.17.7.3): CUESP1_RS07855 (WP_040353823.1, 349 aa)
  (2E)-4-hydroxy-3-methylbut-2-enyl diphosphate + 2 oxidized [2Fe-2S]-[ferredoxin] + H2O = 2-C-methyl-D-erythritol 2,4-cyclic diphosphate + 2 reduced [2Fe-2S]-[ferredoxin] + H(+); (2E)-4-hydroxy-3-methylbut-2-enyl diphosphate + oxidized [flavodoxin] + H2O + 2 H(+) = 2-C-methyl-D-erythritol 2,4-cyclic diphosphate + reduced [flavodoxin]
- IspH, 4-Hydroxy-3-methylbut-2-enyl diphosphate reductase IspH (COG0761; EC 1.17.7.4): CUESP1_RS08130 (WP_005582204.1, 659 aa)
  (1) isopentenyl diphosphate + 2 oxidized [2Fe-2S]-[ferredoxin] + H2O = (2E)-4-hydroxy-3-methylbut-2-enyl diphosphate + 2 reduced [2Fe-2S]-[ferredoxin] + 2 H(+). (2) dimethylallyl diphosphate + 2 oxidized [2Fe-2S]-[ferredoxin] + H2O = (2E)-4-hydroxy-3-methylbut-2-enyl diphosphate + 2 reduced [2Fe-2S]-[ferredoxin] + 2 H(+)
Not found in this genome: GlpA (COG0578), PksG (COG3425), HMG1 (COG1257), ERG8 (COG3890), Idi (COG1443), Dxr (COG0743)

Pathway or system: Isoprenoid biosynthesis.
